A KEGG organism pathway
Organism: Trichosurus vulpecula (common brushtail) (Eukaryotes > Animals > Mammals > other Metatheria)
Genes are placed on KEGG's reference pathway by orthology. The organism may not use every step.

Interactions and regulation (reference wiring, genes placed by orthology):
Key: -> activation, -| inhibition, => induced expression, =| repressed expression, --- binding, -+- dissociation, ..> indirect effect, -/- lost interaction, ... state change.
L-Leucine -| SESN2
SESN2 -| MIOS group (MIOS, SEH1L, WDR24, WDR59, SEC13)
MIOS group -| DEPDC5/NPRL2/NPRL3
DEPDC5/NPRL2/NPRL3 -| 118833374 [RRAGA_B]
118833374 [RRAGA_B] --- RRAGC/RRAGD
L-Arginine -| CASTOR1
CASTOR1 -| MIOS group
CASTOR1 --- CASTOR2
AMP -> PRKAA2/PRKAA1
PRKAA2/PRKAA1 -> the complex of TSC1/TSC2 + TBC1D7 (phosphorylation)
PRKAA2/PRKAA1 -| MTOR (phosphorylation)
the complex of TSC1/TSC2 + TBC1D7 -| RHEB
RHEB -> MTOR
MTOR --- MLST8; TELO2; RPTOR; TTI1
MTOR -> CLIP1; GRB10; LPIN1/LPIN2/LPIN3; RPS6KB1/RPS6KB2/118833525 [RPS6KB] (phosphorylation)
MTOR -| ULK1/ULK2/118833034 [ULK2]; EIF4EBP1/118836900 [EIF4EBP1] (phosphorylation)
TELO2 --- TTI1
EIF4EBP1/118836900 [EIF4EBP1] -| EIF4E1B group (EIF4E1B, EIF4E, EIF4E2, 118843758 [EIF4E])
RPS6KB1/RPS6KB2/118833525 [RPS6KB] -> 118831030 [RP-S6e]/118840597 [RP-S6e] (phosphorylation)
the complex of STK11 + STRADA/STRADB + CAB39L/CAB39 -> PRKAA2/PRKAA1 (phosphorylation)
SLC38A9 -> LAMTOR1 group (LAMTOR1, LAMTOR2, LAMTOR4, 118851915 [LAMTOR1], 118834833 [LAMTOR3], 118835373 [LAMTOR3], 118845006 [LAMTOR3], 118850029 [LAMTOR3])
LAMTOR1 group -> the complex of 118833374 [RRAGA_B] + RRAGC/RRAGD
the complex of 118833374 [RRAGA_B] + RRAGC/RRAGD -> MTOR
ATP6V1A group (ATP6V1A, ATP6V1B1, ATP6V1B2, ATP6V1C1, ATP6V1C2, ATP6V1D, ATP6V1E1, ATP6V1F, ATP6V1G1, ATP6V1G3, ATP6V1G2, ATP6V1H, 118855479 [ATPeV1C], 118840955 [ATPeV1E], 118840122 [ATPeV1G]) -> LAMTOR1 group
FNIP1/FNIP2 --- FLCN
the complex of FLCN + FNIP1/FNIP2 -> the complex of 118833374 [RRAGA_B] + RRAGC/RRAGD
SKP2 -| 118833374 [RRAGA_B] (ubiquitination)
RNF152 -| 118833374 [RRAGA_B] (ubiquitination)
WNT1 group (WNT1, WNT2, WNT2B, WNT4, WNT5A, WNT5B, WNT6, WNT7A, WNT7B, WNT9A, WNT9B, WNT10A, WNT10B, WNT11, WNT16) -> the complex of FZD7 group (FZD7, FZD1, FZD2, FZD3, FZD4, FZD5, FZD8, FZD6, FZD10, FZD9) + LRP6/LRP5
the complex of FZD7 group + LRP6/LRP5 -> DVL1/DVL3/DVL2
DVL1/DVL3/DVL2 -| GSK3B
GSK3B -> the complex of TSC1/TSC2 + TBC1D7 (phosphorylation)
TNF -> TNFRSF1A
TNFRSF1A -> IKBKB
IKBKB -| the complex of TSC1/TSC2 + TBC1D7 (phosphorylation)
FZD7 group --- LRP6/LRP5
DDIT4 -> the complex of TSC1/TSC2 + TBC1D7
DEPTOR/118840908 [DEPTOR] -| MTOR
PTEN/118828729 [PTEN] -| Phosphatidylinositol-3,4,5-trisphosphate (phosphorylation)
Phosphatidylinositol-3,4,5-trisphosphate -> PDPK1/118858781 [PDPK1]
PDPK1/118858781 [PDPK1] -> AKT2/AKT1/AKT3 (phosphorylation)
AKT2/AKT1/AKT3 -> CHUK
AKT2/AKT1/AKT3 -| AKT1S1; the complex of TSC1/TSC2 + TBC1D7 (phosphorylation)
AKT1S1 -| RPTOR; MTOR
CHUK -> MTOR (phosphorylation)
MTOR --- RICTOR
MTOR -> PRKCA/PRKCB/PRKCG; SGK1 (phosphorylation)
RICTOR --- MAPKAP1/118837272 [MAPKAP1]; PRR5L
IGF1/INS -> IGF1R/INSR
IGF1R/INSR -> GRB2; IRS1
GRB2 -> SOS2/SOS1
SOS2/SOS1 -> HRAS group (HRAS, NRAS, 118851647 [HRAS], 118830561 [KRAS], 118833361 [KRAS])
HRAS group -> BRAF/RAF1
BRAF/RAF1 -> MAP2K1/MAP2K2 (phosphorylation)
MAP2K1/MAP2K2 -> MAPK3/MAPK1 (phosphorylation)
MAPK3/MAPK1 -> RPS6KA6 group (RPS6KA6, RPS6KA3, RPS6KA1, RPS6KA2) (phosphorylation)
MAPK3/MAPK1 -| the complex of TSC1/TSC2 + TBC1D7 (phosphorylation)
RPS6KA6 group -| the complex of TSC1/TSC2 + TBC1D7 (phosphorylation)
IRS1 -> PIK3CD group (PIK3CD, PIK3CB, PIK3CA, PIK3R2, PIK3R1, 118848204 [PIK3R1_2_3]) (phosphorylation)
PIK3CD group -> Phosphatidylinositol-3,4,5-trisphosphate
PIK3CD group -> MTOR (phosphorylation)
GRB10 -| IGF1R/INSR
RPS6KB1/RPS6KB2/118833525 [RPS6KB] -| IRS1 (phosphorylation)

Genes:
WNT2 (118851717): wingless-type MMTV integration site family, member 2 [K00182]
WNT2B (118856739): wingless-type MMTV integration site family, member 2 [K00182]
WNT4 (118835426): wingless-type MMTV integration site family, member 4 [K00408]
WNT5A (118831581): wingless-type MMTV integration site family, member 5 [K00444]
WNT5B (118852083): wingless-type MMTV integration site family, member 5 [K00444]
WNT6 (118845462): wingless-type MMTV integration site family, member 6 [K00445]
WNT7A (118831618): wingless-type MMTV integration site family, member 7 [K00572]
WNT7B (118849996): wingless-type MMTV integration site family, member 7 [K00572]
PIK3CD (118835812): phosphatidylinositol-4,5-bisphosphate 3-kinase catalytic subunit alpha/beta/delta [K00922; EC 2.7.1.153]
PIK3CB (118838362): phosphatidylinositol-4,5-bisphosphate 3-kinase catalytic subunit alpha/beta/delta [K00922; EC 2.7.1.153]
PIK3CA (118845776): phosphatidylinositol-4,5-bisphosphate 3-kinase catalytic subunit alpha/beta/delta [K00922; EC 2.7.1.153]
WNT9A (118830715): wingless-type MMTV integration site family, member 9 [K01064]
WNT9B (118849202): wingless-type MMTV integration site family, member 9 [K01064]
PTEN (118828606): (RefSeq) phosphatidylinositol 3,4,5-trisphosphate 3-phosphatase and dual-specificity protein phosphatase PTEN [K01110; EC 3.1.3.16, 3.1.3.48, 3.1.3.67]
118828729: phosphatidylinositol 3,4,5-trisphosphate 3-phosphatase and dual-specificity protein phosphatase PTEN-like [K01110; EC 3.1.3.16, 3.1.3.48, 3.1.3.67]
WNT10A (118849183): wingless-type MMTV integration site family, member 10 [K01357]
WNT10B (118851886): wingless-type MMTV integration site family, member 10 [K01357]
WNT11 (118839703): wingless-type MMTV integration site family, member 11 [K01384]
WNT16 (118852247): wingless-type MMTV integration site family, member 16 [K01558]
ATP6V1H (118829202): V-type H+-transporting ATPase subunit H [K02144]
ATP6V1A (118837837): V-type H+-transporting ATPase subunit A [K02145; EC 7.1.2.2]
ATP6V1B1 (118843358): V-type H+-transporting ATPase subunit B [K02147]
ATP6V1B2 (118843392): V-type H+-transporting ATPase subunit B [K02147]
ATP6V1C1 (118829388): V-type H+-transporting ATPase subunit C [K02148]
ATP6V1C2 (118841839): V-type H+-transporting ATPase subunit C [K02148]
118855479: V-type H+-transporting ATPase subunit C [K02148]
ATP6V1D (118828146): V-type H+-transporting ATPase subunit D [K02149]
118840955: V-type H+-transporting ATPase subunit E [K02150]
ATP6V1E1 (118850529): V-type H+-transporting ATPase subunit E [K02150]
ATP6V1F (118850733): V-type H+-transporting ATPase subunit F [K02151]
118840122: V-type H+-transporting ATPase subunit G [K02152]
ATP6V1G1 (118842895): V-type H+-transporting ATPase subunit G [K02152]
ATP6V1G3 (118848744): V-type H+-transporting ATPase subunit G [K02152]
ATP6V1G2 (118856148): V-type H+-transporting ATPase subunit G [K02152]
FZD2 (118845521): frizzled 2 [K02235]
FZD3 (118844306): frizzled 3 [K02329]
DVL1 (118837868): segment polarity protein dishevelled [K02353]
DVL3 (118856598): segment polarity protein dishevelled [K02353]
DVL2 (118858288): segment polarity protein dishevelled [K02353]
FZD4 (118839680): frizzled 4 [K02354]
FZD5 (118849067): frizzled 5/8 [K02375]
FZD8 (118851959): frizzled 5/8 [K02375]
FZD6 (118834371): frizzled 6 [K02376]
FZD7 (118848414): frizzled 1/7 [K02432]
FZD1 (118851931): frizzled 1/7 [K02432]
PIK3R2 (118829571): phosphoinositide-3-kinase regulatory subunit alpha/beta/delta [K02649]
118848204: phosphoinositide-3-kinase regulatory subunit alpha/beta/delta [K02649]
PIK3R1 (118852707): phosphoinositide-3-kinase regulatory subunit alpha/beta/delta [K02649]
PRKCA (118849188): classical protein kinase C alpha type [K02677; EC 2.7.11.13]
118851647: GTPase HRas [K02833]
HRAS (118853447): GTPase HRas [K02833]
FZD10 (118834477): frizzled 9/10 [K02842]
FZD9 (118857315): frizzled 9/10 [K02842]
118831030: 40S ribosomal protein S6-like [K02991]
118840597: LOW QUALITY PROTEIN: 40S ribosomal protein S6-like [K02991]
LRP6 (118849819): low density lipoprotein receptor-related protein 5/6 [K03068]
LRP5 (118853296): low density lipoprotein receptor-related protein 5/6 [K03068]
GSK3B (118838833): glycogen synthase kinase 3 beta [K03083; EC 2.7.11.26]
SOS2 (118841826): son of sevenless [K03099]
SOS1 (118842597): son of sevenless [K03099]
TNF (118858032): tumor necrosis factor [K03156]
TNFRSF1A (118852167): tumor necrosis factor receptor superfamily member 1A [K03158]
WNT1 (118849719): wingless-type MMTV integration site family, member 1 [K03209]
118843758: translation initiation factor 4E [K03259]
EIF4E1B (118844415): translation initiation factor 4E [K03259]
EIF4E (118853087): translation initiation factor 4E [K03259]
EIF4E2 (118856545): translation initiation factor 4E [K03259]
SKP2 (118829143): F-box and leucine-rich repeat protein 1 (S-phase kinase-associated protein 2) [K03875]
GRB2 (118847493): growth factor receptor-bound protein 2 [K04364]
BRAF (118851882): B-Raf proto-oncogene serine/threonine-protein kinase [K04365; EC 2.7.11.1]
RAF1 (118831413): RAF proto-oncogene serine/threonine-protein kinase [K04366; EC 2.7.11.1]
MAP2K1 (118829086): mitogen-activated protein kinase kinase 1 [K04368; EC 2.7.12.2]
MAP2K2 (118849940): mitogen-activated protein kinase kinase 2 [K04369; EC 2.7.12.2]
118834833: ragulator complex protein LAMTOR3-like [K04370]
118835373: ragulator complex protein LAMTOR3-like [K04370]
118845006: ragulator complex protein LAMTOR3-like [K04370]
118850029: ragulator complex protein LAMTOR3-like [K04370]
MAPK3 (118830980): mitogen-activated protein kinase 1/3 [K04371; EC 2.7.11.24]
MAPK1 (118847476): mitogen-activated protein kinase 1/3 [K04371; EC 2.7.11.24]
RPS6KA6 (118832654): ribosomal protein S6 kinase alpha-1/2/3/6 [K04373; EC 2.7.11.1]
RPS6KA3 (118835423): ribosomal protein S6 kinase alpha-1/2/3/6 [K04373; EC 2.7.11.1]
RPS6KA1 (118839097): ribosomal protein S6 kinase alpha-1/2/3/6 [K04373; EC 2.7.11.1]
RPS6KA2 (118857026): ribosomal protein S6 kinase alpha-1/2/3/6 [K04373; EC 2.7.11.1]
AKT2 (118838525): RAC serine/threonine-protein kinase [K04456; EC 2.7.11.1]
AKT1 (118843286): RAC serine/threonine-protein kinase [K04456; EC 2.7.11.1]
AKT3 (118846414): RAC serine/threonine-protein kinase [K04456; EC 2.7.11.1]
CHUK (118828849): inhibitor of nuclear factor kappa-B kinase subunit alpha [K04467; EC 2.7.11.10]
INS (118852918): insulin [K04526]
INSR (118849075): insulin receptor [K04527; EC 2.7.10.1]
118833525: ribosomal protein S6 kinase beta [K04688; EC 2.7.11.1]
RPS6KB1 (118847969): ribosomal protein S6 kinase beta [K04688; EC 2.7.11.1]
RPS6KB2 (118855264): ribosomal protein S6 kinase beta [K04688; EC 2.7.11.1]
IGF1R (118828007): insulin-like growth factor 1 receptor [K05087; EC 2.7.10.1]
IGF1 (118849915): insulin-like growth factor 1 [K05459]
PDPK1 (118830969): 3-phosphoinositide dependent protein kinase-1 [K06276; EC 2.7.11.1]
118858781: 3-phosphoinositide dependent protein kinase-1 [K06276; EC 2.7.11.1]
PRKAA2 (118846009): 5'-AMP-activated protein kinase, catalytic alpha subunit [K07198; EC 2.7.11.31]
PRKAA1 (118855261): 5'-AMP-activated protein kinase, catalytic alpha subunit [K07198; EC 2.7.11.31]
MTOR (118835837): serine/threonine-protein kinase mTOR [K07203; EC 2.7.11.1]
RPTOR (118845851): regulatory associated protein of mTOR [K07204]
118836900: eukaryotic translation initiation factor 4E binding protein 1 [K07205]
EIF4EBP1 (118845007): eukaryotic translation initiation factor 4E binding protein 1 [K07205]
TSC1 (118842288): tuberous sclerosis 1 [K07206]
TSC2 (118830862): (RefSeq) tuberin isoform X1 [K07207]
RHEB (118852305): Ras homolog enriched in brain [K07208]
IKBKB (118843636): inhibitor of nuclear factor kappa-B kinase subunit beta [K07209; EC 2.7.11.10]
STK11 (118856702): serine/threonine-protein kinase 11 [K07298; EC 2.7.11.1]
118830561: GTPase HRas-like [K07827]
118833361: ras-like protein [K07827]
NRAS (118856865): GTPase NRas [K07828]
MLST8 (118831829): target of rapamycin complex subunit LST8 [K08266]
RICTOR (118849908): rapamycin-insensitive companion of mTOR [K08267]
118833034: serine/threonine-protein kinase ULK2 [K08269; EC 2.7.11.1]
ULK2 (118856137): serine/threonine-protein kinase ULK2 [K08269; EC 2.7.11.1]
DDIT4 (118827952): DNA-damage-inducible transcript 4 [K08270]
STRADA (118848090): STE20-related kinase adapter protein alpha [K08271]
CAB39L (118839707): calcium binding protein 39 [K08272]
CAB39 (118856744): calcium binding protein 39 [K08272]
FLCN (118832078): folliculin [K09594]
CLIP1 (118844276): CAP-Gly domain-containing linker protein 1 [K10421]
TELO2 (118831265): telomere length regulation protein [K11137]
SGK1 (118856493): serum/glucocorticoid-regulated kinase 1 [K13302; EC 2.7.11.1]
SLC7A5 (118844173): solute carrier family 7 (L-type amino acid transporter), member 5 [K13780]
SEC13 (118831417): protein transport protein SEC13 [K14004]
SEH1L (118829478): nucleoporin SEH1 [K14299]
SLC38A9 (118833752): solute carrier family 38 (sodium-coupled neutral amino acid transporter), member 9 [K14995]
RNF152 (118847111): E3 ubiquitin-protein ligase RNF152 [K15705; EC 2.3.2.27]
LPIN1 (118841376): (RefSeq) phosphatidate phosphatase LPIN1 isoform X1 [K15728; EC 3.1.3.4]
LPIN2 (118842226): (RefSeq) phosphatidate phosphatase LPIN2 isoform X1 [K15728; EC 3.1.3.4]
LPIN3 (118843378): (RefSeq) phosphatidate phosphatase LPIN3 isoform X1 [K15728; EC 3.1.3.4]
IRS1 (118845823): insulin receptor substrate 1 [K16172]
AKT1S1 (118838883): proline-rich AKT1 substrate 1 [K16184]
118833374: Ras-related GTP-binding protein A/B [K16185]
RRAGC (118838921): Ras-related GTP-binding protein C/D [K16186]
RRAGD (118856801): Ras-related GTP-binding protein C/D [K16186]
STRADB (118845878): STE20-related kinase adapter protein beta [K17532]
PRKCB (118831716): classical protein kinase C beta type [K19662; EC 2.7.11.13]
PRKCG (118839200): classical protein kinase C gamma type [K19663; EC 2.7.11.13]
GRB10 (118830580): growth factor receptor-bound protein 10 [K20064]
SESN2 (118839131): sestrin 2 [K20394]
TBC1D7 (118828275): TBC1 domain family member 7 [K20396]
LAMTOR1 (118835333): ragulator complex protein LAMTOR1 [K20397]
118851915: ragulator complex protein LAMTOR1 [K20397]
LAMTOR2 (118847642): ragulator complex protein LAMTOR2 [K20398]
LAMTOR4 (118856662): ragulator complex protein LAMTOR4 [K20399]
FNIP1 (118841439): folliculin-interacting protein 1 [K20400]
FNIP2 (118852991): folliculin-interacting protein 2 [K20401]
DEPTOR (118834111): DEP domain-containing mTOR-interacting protein [K20402]
118840908: DEP domain-containing mTOR-interacting protein [K20402]
TTI1 (118843929): TELO2-interacting protein 1 [K20403]
DEPDC5 (118858566): SEA/GATOR complex protein SEA1/DEPDC5 [K20404]
NPRL2 (118831534): nitrogen permease regulator 2 [K20405]
NPRL3 (118831742): nitrogen permease regulator 3 [K20406]
MIOS (118851893): SEA/GATOR complex protein SEA4/MIOS [K20407]
WDR24 (118831813): SEA/GATOR complex protein SEA2/WDR24 [K20408]
WDR59 (118843351): SEA/GATOR complex protein SEA3/WDR59 [K20409]
118837272: target of rapamycin complex 2 subunit MAPKAP1/AVO1 [K20410]
MAPKAP1 (118843456): target of rapamycin complex 2 subunit MAPKAP1/AVO1 [K20410]
PRR5L (118854193): proline-rich protein 5 [K20411]
ULK1 (118835764): serine/threonine-protein kinase ULK1 [K21357; EC 2.7.11.1]
CASTOR1 (118831017): cytosolic arginine sensor for mTORC1 subunit 1 [K23080]
CASTOR2 (118856687): cytosolic arginine sensor for mTORC1 subunit 2 [K23081]

The pathway described above: mTOR signaling pathway - Trichosurus vulpecula (common brushtail)
KEGG pathway tvp04150
Class: Environmental Information Processing > Signal transduction
